Glycerol degradation via glycerol kinase pathway in Rhodospira trueperi

Class: Polyol metabolism. Proteins placed by automatic annotation (unreviewed entries).

Sub-pathway: sn-glycerol 3-phosphate from glycerol
Step 1 of 1: glycerol kinase (EC 2.7.1.30). Genes: glpK (SAMN05421720_107157, A0A1G7DER2)
  glycerol + ATP = sn-glycerol 3-phosphate + ADP + H(+) [RHEA:21644]
